UDP-alpha-D-xylose biosynthesis in Paraburkholderia sartisoli

Class: Nucleotide-sugar biosynthesis. Proteins placed by automatic annotation (unreviewed entries).

Other members. Genes: SAMN05192564_105244 (A0A1H4G3A3)
